Organism: Paecilomyces variotii. Proteins placed by automatic annotation (unreviewed entries).

Sub-pathway: (R)-pantoate from 3-methyl-2-oxobutanoate
Step 1 of 2: 3-methyl-2-oxobutanoate hydroxymethyltransferase (EC 2.1.2.11). Genes: C8Q69DRAFT_445534 (A0A443HS45)
  (6R)-5,10-methylene-5,6,7,8-tetrahydrofolate + 3-methyl-2-oxobutanoate + H2O = 2-dehydropantoate + (6S)-5,6,7,8-tetrahydrofolate [RHEA:11824]

Sub-pathway: (R)-pantothenate from (R)-pantoate and beta-alanine
Step 1 of 1: pantoate--beta-alanine ligase (AMP-forming) (EC 6.3.2.1). Genes: C8Q69DRAFT_413764 (A0A443I1G0)
  (R)-pantoate + beta-alanine + ATP = (R)-pantothenate + AMP + diphosphate + H(+) [RHEA:10912]

Pathway: (R)-pantothenate biosynthesis (cofactor biosynthesis) in Paecilomyces variotii.
